Pathway: Proteasome - Yimella sp. cx-51
KEGG pathway yim03050
Organism: Yimella sp. cx-51 (Prokaryotes > Bacteria > Actinomycetota > Yimella)
Projected from a reference pathway through KEGG orthologs, so not all of it need apply to this organism.
Class: Genetic Information Processing > Folding, sorting and degradation

Genes
  arc (J5M86_07345): proteasome ATPase [K13527]
  prcA (J5M86_07380): proteasome subunit alpha [K03432; EC 3.4.25.1]
  prcB (J5M86_07375): proteasome subunit beta [K03433; EC 3.4.25.1]
